A KEGG organism pathway
Organism: Mesoplasma florum W37 (Prokaryotes > Bacteria > Mycoplasmatota > Mesoplasma)
Projected from a reference pathway through KEGG orthologs, so not all of it need apply to this organism.

[Reaction sequence 1]
Step 1: Pyruvate + Thiamin diphosphate => 2-(alpha-Hydroxyethyl)thiamine diphosphate. Pyruvate + Thiamin diphosphate <=> 2-(alpha-Hydroxyethyl)thiamine diphosphate + CO2 (R00014, EC 1.2.4.1). Catalysed by pyruvate dehydrogenase E1 component subunit alpha: mflW37_0420; pyruvate dehydrogenase E1 component subunit beta: mflW37_0430.
Step 2: 2-(alpha-Hydroxyethyl)thiamine diphosphate + Enzyme N6-(lipoyl)lysine <=> [Dihydrolipoyllysine-residue acetyltransferase] S-acetyldihydrolipoyllysine + Thiamin diphosphate (R03270, EC 1.2.4.1). Catalysed by pyruvate dehydrogenase E1 component subunit alpha: mflW37_0420; pyruvate dehydrogenase E1 component subunit beta: mflW37_0430.
Step 3: [Dihydrolipoyllysine-residue acetyltransferase] S-acetyldihydrolipoyllysine <=> Acetyl-CoA + Enzyme N6-(dihydrolipoyl)lysine. Acetyl-CoA + Enzyme N6-(dihydrolipoyl)lysine <=> CoA + [Dihydrolipoyllysine-residue acetyltransferase] S-acetyldihydrolipoyllysine (R02569, EC 2.3.1.12). Catalysed by pyruvate dehydrogenase E2 component (dihydrolipoyllysine-residue acetyltransferase): mflW37_0440.
- Alternative to steps 1-3: Pyruvate => Acetyl-CoA. Pyruvate + CoA + NAD+ <=> Acetyl-CoA + CO2 + NADH + H+ (R00209, EC 1.2.1.104). Catalysed by pyruvate dehydrogenase E1 component subunit alpha: mflW37_0420; pyruvate dehydrogenase E1 component subunit beta: mflW37_0430; dihydrolipoyl dehydrogenase: mflW37_0450; pyruvate dehydrogenase E2 component (dihydrolipoyllysine-residue acetyltransferase): mflW37_0440.
Step 4: Enzyme N6-(dihydrolipoyl)lysine <=> Enzyme N6-(lipoyl)lysine. Enzyme N6-(dihydrolipoyl)lysine + NAD+ <=> Enzyme N6-(lipoyl)lysine + NADH + H+ (R07618, EC 1.8.1.4). Catalysed by dihydrolipoyl dehydrogenase: mflW37_0450.

The pathway described above: Citrate cycle (TCA cycle) - Mesoplasma florum W37
KEGG pathway mfw00020
Class: Metabolism > Carbohydrate metabolism

[Modules complete in this genome]
- Pyruvate oxidation, pyruvate => acetyl-CoA (M00307)
